# Protein homeostasis > ubiquitin-proteasome system > ubiquitin-fold protein conjugation > SUMO conjugation (sumoylation) > SUMO activating E1 heterodimer

Organism: Sorghum bicolor
Source: MapMan bin assignment (PLAZA 5.0)

Protein homeostasis > ubiquitin-proteasome system > ubiquitin-fold protein conjugation > SUMO conjugation (sumoylation) > SUMO activating E1 heterodimer > small component SAE1 (1):
- LOC8055007 (SUMO-activating enzyme subunit 1A)

Protein homeostasis > ubiquitin-proteasome system > ubiquitin-fold protein conjugation > SUMO conjugation (sumoylation) > SUMO activating E1 heterodimer > large component SAE2 (1):
LOC8078973

Identifier: 19.2.2.2.2
Parent bin: Protein homeostasis > ubiquitin-proteasome system > ubiquitin-fold protein conjugation > SUMO conjugation (sumoylation)
Child terms with annotated genes: Protein homeostasis > ubiquitin-proteasome system > ubiquitin-fold protein conjugation > SUMO conjugation (sumoylation) > SUMO activating E1 heterodimer > small component SAE1 (1); Protein homeostasis > ubiquitin-proteasome system > ubiquitin-fold protein conjugation > SUMO conjugation (sumoylation) > SUMO activating E1 heterodimer > large component SAE2 (1)
